Phenylalanine metabolism - Staphylococcus schweitzeri
KEGG pathway ssh00360
Organism: Staphylococcus schweitzeri (Prokaryotes > Bacteria > Bacilli > Staphylococcus)
The steps and any description are KEGG's general ones. This genome's genes are matched to them by orthology.
Class: Metabolism > Amino acid metabolism

[Reactions]
* Phenylpyruvate <=> L-Phenylalanine. L-Phenylalanine + 2-Oxoglutarate <=> Phenylpyruvate + L-Glutamate (R00694, EC 2.6.1.9). Catalysed by histidinol-phosphate aminotransferase: hisC_1 (NCTC13712_00689), hisC_2 (NCTC13712_02633).
* D-Phenylalanine <=> Phenylpyruvate. D-Phenylalanine + 2-Oxoglutarate <=> Phenylpyruvate + D-Glutamate (R01582, EC 2.6.1.21). Catalysed by D-alanine transaminase: dat (NCTC13712_01742).
